Pathway: Citrate cycle (TCA cycle) - Pontivivens nitratireducens
KEGG pathway mon00020
Organism: Pontivivens nitratireducens (Prokaryotes > Bacteria > Alphaproteobacteria > Pontivivens)
Projected from a reference pathway through KEGG orthologs, so not all of it need apply to this organism.
Class: Metabolism > Carbohydrate metabolism

[Citrate cycle (TCA cycle, Krebs cycle) (module M00009, complete in this genome)]
(1) Acetyl-CoA + Oxaloacetate <=> Citrate. Citrate + CoA <=> Acetyl-CoA + H2O + Oxaloacetate (R00351, EC 2.3.3.1). Catalysed by citrate synthase: G8E03_02425, gltA (G8E03_10855).
(2) Citrate <=> Isocitrate. Citrate <=> cis-Aconitate + H2O (R01325, EC 4.2.1.3). Catalysed by aconitate hydratase A / 2-methylisocitrate dehydratase: acnA (G8E03_08395). Then: Isocitrate <=> cis-Aconitate + H2O (R01900, EC 4.2.1.3). Catalysed by aconitate hydratase A / 2-methylisocitrate dehydratase: acnA. Alternatively: Citrate <=> Isocitrate (R01324, EC 4.2.1.3). Catalysed by aconitate hydratase A / 2-methylisocitrate dehydratase: acnA.
(3) Isocitrate => 2-Oxoglutarate. Isocitrate + NADP+ <=> Oxalosuccinate + NADPH + H+ (R01899, EC 1.1.1.42). Catalysed by isocitrate dehydrogenase: G8E03_10070, G8E03_17070. Then: Oxalosuccinate <=> 2-Oxoglutarate + CO2 (R00268, EC 1.1.1.42). Catalysed by isocitrate dehydrogenase: G8E03_10070, G8E03_17070. Alternatively: Isocitrate + NADP+ <=> 2-Oxoglutarate + CO2 + NADPH + H+ (R00267, EC 1.1.1.42). Catalysed by isocitrate dehydrogenase: G8E03_10070, G8E03_17070.
(4) 2-Oxoglutarate + Enzyme N6-(lipoyl)lysine => [Dihydrolipoyllysine-residue succinyltransferase] S-succinyldihydrolipoyllysine. 2-Oxoglutarate + Thiamin diphosphate <=> 3-Carboxy-1-hydroxypropyl-ThPP + CO2 (R00621, EC 1.2.4.2). Catalysed by 2-oxoglutarate dehydrogenase E1 component: G8E03_14495. Then: 3-Carboxy-1-hydroxypropyl-ThPP + Enzyme N6-(lipoyl)lysine <=> [Dihydrolipoyllysine-residue succinyltransferase] S-succinyldihydrolipoyllysine + Thiamin diphosphate (R03316, EC 1.2.4.2). Catalysed by 2-oxoglutarate dehydrogenase E1 component: G8E03_14495. Alternatively: 2-Oxoglutarate + Enzyme N6-(lipoyl)lysine <=> [Dihydrolipoyllysine-residue succinyltransferase] S-succinyldihydrolipoyllysine + CO2 (R01700, EC 1.2.4.2). Catalysed by 2-oxoglutarate dehydrogenase E1 component: G8E03_14495.
(5) [Dihydrolipoyllysine-residue succinyltransferase] S-succinyldihydrolipoyllysine <=> Succinyl-CoA + Enzyme N6-(dihydrolipoyl)lysine. Succinyl-CoA + Enzyme N6-(dihydrolipoyl)lysine <=> CoA + [Dihydrolipoyllysine-residue succinyltransferase] S-succinyldihydrolipoyllysine (R02570, EC 2.3.1.61). Catalysed by 2-oxoglutarate dehydrogenase E2 component (dihydrolipoamide succinyltransferase): odhB (G8E03_14500).
(6) Enzyme N6-(dihydrolipoyl)lysine <=> Enzyme N6-(lipoyl)lysine. Enzyme N6-(dihydrolipoyl)lysine + NAD+ <=> Enzyme N6-(lipoyl)lysine + NADH + H+ (R07618, EC 1.8.1.4). Catalysed by dihydrolipoyl dehydrogenase: lpdA (G8E03_10090), lpdA (G8E03_14505).
(7) Succinyl-CoA <=> Succinate. ATP + Succinate + CoA <=> ADP + Orthophosphate + Succinyl-CoA (R00405, EC 6.2.1.5). Catalysed by succinyl-CoA synthetase alpha subunit: sucD (G8E03_14485); succinyl-CoA synthetase beta subunit: sucC (G8E03_14465).
(8) Succinate <=> Fumarate. Quinone + Succinate <=> Hydroquinone + Fumarate (R02164, EC 1.3.5.1). Catalysed by succinate dehydrogenase flavoprotein subunit: G8E03_14635; succinate dehydrogenase iron-sulfur subunit: G8E03_14645; succinate dehydrogenase cytochrome b subunit: sdhC (G8E03_14625); succinate dehydrogenase membrane anchor subunit: sdhD (G8E03_14630).
(9) Fumarate <=> (S)-Malate. (S)-Malate <=> Fumarate + H2O (R01082, EC 4.2.1.2). Catalysed by fumarate hydratase, class II: fumC (G8E03_06790).
(10) (S)-Malate <=> Oxaloacetate. (S)-Malate + NAD+ <=> Oxaloacetate + NADH + H+ (R00342, EC 1.1.1.37). Catalysed by malate dehydrogenase: mdh (G8E03_14590).

[Pyruvate oxidation, pyruvate => acetyl-CoA (module M00307, complete in this genome)]
(1) Pyruvate + Thiamin diphosphate => 2-(alpha-Hydroxyethyl)thiamine diphosphate. Pyruvate + Thiamin diphosphate <=> 2-(alpha-Hydroxyethyl)thiamine diphosphate + CO2 (R00014, EC 1.2.4.1). Catalysed by pyruvate dehydrogenase E1 component subunit alpha: pdhA (G8E03_11450); pyruvate dehydrogenase E1 component subunit beta: G8E03_11455; pyruvate dehydrogenase E1 component: G8E03_02250.
(2) 2-(alpha-Hydroxyethyl)thiamine diphosphate + Enzyme N6-(lipoyl)lysine <=> [Dihydrolipoyllysine-residue acetyltransferase] S-acetyldihydrolipoyllysine + Thiamin diphosphate (R03270, EC 1.2.4.1). Catalysed by pyruvate dehydrogenase E1 component subunit alpha: pdhA; pyruvate dehydrogenase E1 component subunit beta: G8E03_11455; pyruvate dehydrogenase E1 component: G8E03_02250.
(3) [Dihydrolipoyllysine-residue acetyltransferase] S-acetyldihydrolipoyllysine <=> Acetyl-CoA + Enzyme N6-(dihydrolipoyl)lysine. Acetyl-CoA + Enzyme N6-(dihydrolipoyl)lysine <=> CoA + [Dihydrolipoyllysine-residue acetyltransferase] S-acetyldihydrolipoyllysine (R02569, EC 2.3.1.12). Catalysed by pyruvate dehydrogenase E2 component (dihydrolipoyllysine-residue acetyltransferase): G8E03_11460.
  Alternative to steps 1-3: Pyruvate => Acetyl-CoA. Pyruvate + CoA + NAD+ <=> Acetyl-CoA + CO2 + NADH + H+ (R00209, EC 1.2.1.104). Catalysed by pyruvate dehydrogenase E1 component subunit alpha: pdhA; pyruvate dehydrogenase E1 component subunit beta: G8E03_11455; pyruvate dehydrogenase E1 component: G8E03_02250; dihydrolipoyl dehydrogenase: lpdA; pyruvate dehydrogenase E2 component (dihydrolipoyllysine-residue acetyltransferase): G8E03_11460.
(4) Enzyme N6-(dihydrolipoyl)lysine <=> Enzyme N6-(lipoyl)lysine. Reaction R07618 (lpdA), as in step 6 of module M00009.

[Further reactions]
  Oxaloacetate => Phosphoenolpyruvate. ATP + Oxaloacetate <=> ADP + Phosphoenolpyruvate + CO2 (R00341, EC 4.1.1.49). Catalysed by phosphoenolpyruvate carboxykinase (ATP): G8E03_13640.
  Pyruvate => Oxaloacetate. ATP + Pyruvate + HCO3- <=> ADP + Orthophosphate + Oxaloacetate (R00344, EC 6.4.1.1). Catalysed by pyruvate carboxylase: G8E03_00955.

[Modules complete in this genome]
  Citrate cycle, first carbon oxidation, oxaloacetate => 2-oxoglutarate (M00010)
  Citrate cycle, second carbon oxidation, 2-oxoglutarate => oxaloacetate (M00011)
  Gluconeogenesis, oxaloacetate => fructose-6P (M00003)
  Citrate cycle (TCA cycle, Krebs cycle) (M00009)
  Pyruvate oxidation, pyruvate => acetyl-CoA (M00307)
